# Pantothenate and CoA biosynthesis - Eggerthella guodeyinii
KEGG pathway egd00770
Organism: Eggerthella guodeyinii (Prokaryotes > Bacteria > Actinomycetota > Eggerthella)
Projected from a reference pathway through KEGG orthologs, so not all of it need apply to this organism.
Class: Metabolism > Metabolism of cofactors and vitamins

Coenzyme A biosynthesis, pantothenate => CoA (module M00120, complete in this genome)
1. Pantothenate => D-4'-Phosphopantothenate. ATP + Pantothenate <=> ADP + D-4'-Phosphopantothenate (R03018, EC 2.7.1.33). Catalysed by type III pantothenate kinase: GS424_009835, GS424_016520.
2. D-4'-Phosphopantothenate => (R)-4'-Phosphopantothenoyl-L-cysteine. CTP + D-4'-Phosphopantothenate + L-Cysteine <=> CMP + Diphosphate + (R)-4'-Phosphopantothenoyl-L-cysteine (R04231, EC 6.3.2.5). Catalysed by phosphopantothenoylcysteine decarboxylase / phosphopantothenate---cysteine ligase: coaBC (GS424_008935).
3. (R)-4'-Phosphopantothenoyl-L-cysteine => Pantetheine 4'-phosphate. (R)-4'-Phosphopantothenoyl-L-cysteine <=> Pantetheine 4'-phosphate + CO2 (R03269, EC 4.1.1.36). Catalysed by phosphopantothenoylcysteine decarboxylase / phosphopantothenate---cysteine ligase: coaBC.
4. Pantetheine 4'-phosphate <=> Dephospho-CoA. ATP + Pantetheine 4'-phosphate <=> Diphosphate + Dephospho-CoA (R03035, EC 2.7.7.3). Catalysed by pantetheine-phosphate adenylyltransferase: coaD (GS424_007210).
5. Dephospho-CoA => CoA. ATP + Dephospho-CoA <=> ADP + CoA (R00130, EC 2.7.1.24). Catalysed by dephospho-CoA kinase: coaE (GS424_014580).

Further reactions
- L-Valine <=> 3-Methyl-2-oxobutanoic acid. L-Valine + 2-Oxoglutarate <=> 3-Methyl-2-oxobutanoic acid + L-Glutamate (R01214, EC 2.6.1.42). Catalysed by branched-chain amino acid aminotransferase: GS424_002135.
- 3-Aminopropanal => beta-Alanine. 3-Aminopropanal + NAD+ + H2O <=> beta-Alanine + NADH + H+ (R00904, EC 1.2.1.3). Catalysed by aldehyde dehydrogenase (NAD+): GS424_010415, GS424_014250, GS424_015140.
- CoA + Apo-[acyl-carrier protein] => Acyl-carrier protein + Adenosine 3',5'-bisphosphate. CoA + Apo-[acyl-carrier protein] <=> Adenosine 3',5'-bisphosphate + Acyl-carrier protein (R01625, EC 2.7.8.7). Catalysed by holo-[acyl-carrier protein] synthase: acpS (GS424_004570).
- Pyruvate => (S)-2-Acetolactate. (S)-2-Acetolactate + CO2 <=> 2 Pyruvate (R00226, EC 2.2.1.6). Catalysed by acetolactate synthase I/II/III large subunit: ilvB (GS424_010645); acetolactate synthase I/III small subunit: ilvN (GS424_010640).
- (S)-2-Acetolactate => (R)-2,3-Dihydroxy-3-methylbutanoate. (R)-2,3-Dihydroxy-3-methylbutanoate + NADP+ <=> (S)-2-Acetolactate + NADPH + H+ (R04439, EC 1.1.1.86). Catalysed by ketol-acid reductoisomerase: ilvC (GS424_010635).
- (R)-2,3-Dihydroxy-3-methylbutanoate => 3-Methyl-2-oxobutanoic acid. (R)-2,3-Dihydroxy-3-methylbutanoate <=> 3-Methyl-2-oxobutanoic acid + H2O (R04441, EC 4.2.1.9). Catalysed by dihydroxy-acid dehydratase: ilvD (GS424_010650).
- Pantetheine => Pantetheine 4'-phosphate. ATP + Pantetheine <=> ADP + Pantetheine 4'-phosphate (R02971, EC 2.7.1.33). Catalysed by type III pantothenate kinase: GS424_009835, GS424_016520.
- N-((R)-Pantothenoyl)-L-cysteine => (R)-4'-Phosphopantothenoyl-L-cysteine. ATP + N-((R)-Pantothenoyl)-L-cysteine <=> ADP + (R)-4'-Phosphopantothenoyl-L-cysteine (R04391, EC 2.7.1.33). Catalysed by type III pantothenate kinase: GS424_009835, GS424_016520.

Modules complete in this genome
- Valine/isoleucine biosynthesis, pyruvate => valine / 2-oxobutanoate => isoleucine (M00019)
- Coenzyme A biosynthesis, pantothenate => CoA (M00120)
